Organism: Humibacter ginsenosidimutans. Proteins placed by automatic annotation (unreviewed entries).

Sub-pathway: L-seryl-tRNA(Sec) from L-serine and tRNA(Sec)
Step 1 of 1: serine--tRNA ligase (EC 6.1.1.11). Genes: serS (FPZ11_14170, A0A5B8M829)
  tRNA(Sec) + L-serine + ATP = L-seryl-tRNA(Sec) + AMP + diphosphate + H(+) [RHEA:42580]
  tRNA(Ser) + L-serine + ATP = L-seryl-tRNA(Ser) + AMP + diphosphate + H(+) [RHEA:12292]

Pathway: selenocysteinyl-tRNA(Sec) biosynthesis (aminoacyl-trna biosynthesis) in Humibacter ginsenosidimutans.
